Organism: Chlamydomonas reinhardtii
Source: MapMan bin assignment (MapMan 3, JGI v5.5)

Genes assigned to this bin (16):
- CHLRE_01g049500v5 (uncharacterized protein)
- CHLRE_03g154350v5 (uncharacterized protein)
- CHLRE_03g157700v5 (uncharacterized protein)
- CHLRE_03g213425v5 (uncharacterized protein)
- CHLRE_04g221700v5 (uncharacterized protein)
- CHLRE_04g228450v5 (uncharacterized protein)
- CHLRE_06g304350v5 (uncharacterized protein)
- CHLRE_10g418600v5 (uncharacterized protein)
- CHLRE_10g454550v5 (uncharacterized protein)
- CHLRE_12g537450v5 (uncharacterized protein)
- CHLRE_13g567600v5 (uncharacterized protein)
- CHLRE_14g617150v5 (uncharacterized protein)
- CHLRE_14g617151v5 (uncharacterized protein)
- CHLRE_14g617200v5 (uncharacterized protein)
- CHLRE_16g691850v5 (uncharacterized protein)
- CHLRE_17g732850v5 (uncharacterized protein)

MapMan bin: mitochondrial electron transport / ATP synthesis > cytochrome c oxidase
Identifier: 9.7
Parent bin: mitochondrial electron transport / ATP synthesis
